Pathway: Glutathione metabolism - Neobacillus niacini
KEGG pathway nna00480
Organism: Neobacillus niacini (Prokaryotes > Bacteria > Bacilli > Neobacillus)
Projected from a reference pathway through KEGG orthologs, so not all of it need apply to this organism.
Only part of this genome's gene assignments is listed here.
Class: Metabolism > Metabolism of other amino acids

[Reactions]
- NADP+ => NADPH. Isocitrate + NADP+ <=> 2-Oxoglutarate + CO2 + NADPH + H+ (R00267, EC 1.1.1.42). Catalysed by isocitrate dehydrogenase: icd (ACN6MT_11615).
- NADP+ => NADPH. 6-Phospho-D-gluconate + NADP+ <=> D-Ribulose 5-phosphate + CO2 + NADPH + H+ (R01528, EC 1.1.1.44). Catalysed by 6-phosphogluconate dehydrogenase: gndA (ACN6MT_00015), gnd (ACN6MT_15710).
- NADP+ => NADPH. beta-D-Glucose 6-phosphate + NADP+ <=> D-Glucono-1,5-lactone 6-phosphate + NADPH + H+ (R02736, EC 1.1.1.363, 1.1.1.49). Catalysed by glucose-6-phosphate 1-dehydrogenase: zwf (ACN6MT_13525).
